Organism: Vibrio viridaestus. Proteins placed by automatic annotation (unreviewed entries).

Sub-pathway: ppGpp from GDP
Step 1 of 1: guanosine-3',5'-bis(diphosphate) 3'-diphosphatase (EC 3.1.7.2). Genes: EES38_19785 (A0A3N9TC10)
  guanosine 3',5'-bis(diphosphate) + H2O = GDP + diphosphate + H(+) [RHEA:14253]

Sub-pathway: ppGpp from GTP
Step 2 of 2: guanosine-5'-triphosphate,3'-diphosphate diphosphatase (EC 3.6.1.40). Genes: gppA (EES38_17600, A0A3N9TBU6)
  guanosine 3'-diphosphate 5'-triphosphate + H2O = guanosine 3',5'-bis(diphosphate) + phosphate + H(+) [RHEA:13073]

Pathway: ppGpp biosynthesis (purine metabolism) in Vibrio viridaestus.
